MET Receptor Activation

Organism: Xenopus tropicalis
Source: Reactome R-XTR-6806942

Inferred computationally, by protein orthology, from the curated human pathway; names of forms and residue numbers follow that pathway's proteins.

Part of: Signaling by MET

PMID: 24823486, 21680714, 15167892, 15218027, 23626807, 8208547, 20015050, 1655790, 7513258, 8302603, 15301554, 15792801, 12464636, 20670691, 16537482, 15713485

Steps in order:

Reaction 1: HGFAC cleaves pro-HGF to form HGF dimer
Inputs: hgf + H2O
Outputs: HGF dimer
Compartment: extracellular region
Catalyst: HGFAC dimer, serine-type endopeptidase activity (EC 3.4.21.-)
Where:
  HGF dimer = complex of HGF(495-728), HGF(32-494)
  HGFAC dimer = complex of HGFAC(408-655), HGFAC(373-407)
PMID: 15713485
Leads to: step 3

Reaction 2: HPN heterodimer cleaves pro-HGF to form HGF dimer
Inputs: hgf + H2O
Outputs: HGF dimer
Compartment: extracellular region
Catalyst: HPN heterodimer [plasma membrane], serine-type endopeptidase activity (EC 3.4.21.-)
Negative regulators: SPINT2
Where:
  HPN heterodimer = complex of HPN(1-162), HPN(163-417)
PMID: 1885621, 9346890, 8346233, 15324701, 15792801, 1280830, 9045658
Leads to: step 3

Reaction 3: HGF dimer binds MET
Inputs: HGF dimer [extracellular region] + MET [plasma membrane]
Outputs: HGF dimer:MET [plasma membrane]
Negative regulators: Anti-MET MAbs:MET [plasma membrane]
Where:
  HGF dimer:MET = complex of HGF dimer, MET
  Anti-MET MAbs:MET = complex of Anti-MET MAbs, MET
  Anti-MET MAbs = any of MetMAb (8966), LY-2875358 (7748), ARGX-111 (C113802), SAIT301 (C119619)
PMID: 15167892, 8197126, 15218027, 12726861, 7651534, 9140397, 7854452, 7854453
Leads to: step 4

Reaction 4: MET receptor dimerizes
Inputs: 2 HGF dimer:MET
Outputs: HGF:MET dimer
Compartment: plasma membrane
Where:
  HGF:MET dimer = complex of 2 HGF dimer:MET
PMID: 15167892, 15301554, 16537482
Leads to: step 5

Reaction 5: MET dimers autophosphorylate
Inputs: 8 ATP [cytosol] + HGF:MET dimer [plasma membrane]
Outputs: 8 ADP [cytosol] + HGF:p-Y1234,Y1235,Y1349,Y1356-MET dimer [plasma membrane]
Catalyst: HGF:MET dimer [plasma membrane], protein tyrosine kinase activity (EC 2.7.10.2)
Negative regulators: HGF:MET dimer:TKIs [plasma membrane]
Where:
  HGF:p-Y1234,Y1235,Y1349,Y1356-MET dimer = complex of 2 HGF dimer:p-Y1234,Y1235,Y1349,Y1356-MET
  HGF dimer:p-Y1234,Y1235,Y1349,Y1356-MET = complex of p-Y1234,Y1235,Y1349,Y1356-MET (met), HGF dimer
  p-Y1234,Y1235,Y1349,Y1356-MET (met): with O4'-phospho-L-tyrosine at 1234, O4'-phospho-L-tyrosine at 1235, O4'-phospho-L-tyrosine at 1349, O4'-phospho-L-tyrosine at 1356
  HGF:MET dimer:TKIs = complex of 2 Anti-MET TKIs, HGF:MET dimer
  Anti-MET TKIs = any of AMG-337, BMS-777607, XL184, INC280, PF2341066, XL 880, MGCD-265, E-7050, MK-2461, PHA-665752, AZD-6094, SGX-523, SU11274, tepotinib, MP470, OMO-1, ARQ-197
  AMG-337 = AMG-337 [Guide to Pharmacology:8913]
  BMS-777607 = BMS-777607 [Guide to Pharmacology:7953]
  XL184 = cabozantinib [Guide to Pharmacology:5887]
  INC280 = capmatinib [Guide to Pharmacology:7904]
  PF2341066 = crizotinib [Guide to Pharmacology:4903]
  XL 880 = foretinib [Guide to Pharmacology:5679]
  MGCD-265 = glesatinib [Guide to Pharmacology:9133]
  E-7050 = golvatinib [Guide to Pharmacology:7956]
  MK-2461 = MK-2461 [Guide to Pharmacology:7962]
  PHA-665752 = PHA-665752 [Guide to Pharmacology:5700]
  AZD-6094 = savolitinib [Guide to Pharmacology:9918]
  SGX-523 = SGX-523 [Guide to Pharmacology:5709]
  SU11274 = SU11274 [Guide to Pharmacology:5057]
  tepotinib = tepotinib [Guide to Pharmacology:8293]
  MP470 = amuvatinib [Guide to Pharmacology:7932]
  OMO-1 = OMO-1 [Guide to Pharmacology:10507]
  ARQ-197 = tivantinib [Guide to Pharmacology:7948]
PMID: 7513258, 8302603, 7708691, 8208547, 1655790
Leads on, in another pathway, to: Activated MET binds GAB1 (in MET activates PI3K/AKT signaling); Activated MET recruits GRB2-1:SOS1 (in MET activates RAS signaling); Activated MET binds GAB1 and GRB2 (in MET activates PI3K/AKT signaling); PTPN1 and PTPN2 dephosphorylate MET (in Negative regulation of MET activity); MET binds TNS4 (in MET interacts with TNS proteins); STAT3 binds activated MET receptor (in MET activates STAT3)

Members (9): 7748, 8966, C113802, C119619, hgf, hgfac, hpn, met, spint2